MapMan bin: Solute transport > channels > AMT family > ammonium transporter (AMT1)
Species: Triticum turgidum
Database: MapMan bin assignment (PLAZA 5.0)
Identifier: 24.3.4.1
Parent bin: Solute transport > channels > AMT family

Genes assigned to this bin (4):
TRITD2Av1G218840, TRITD2Bv1G182040, TRITD6Av1G145390, TRITD6Bv1G133480
